A KEGG organism pathway
Organism: Limnobacter thiooxidans (Prokaryotes > Bacteria > Betaproteobacteria > Limnobacter)
The steps and any description are KEGG's general ones. This genome's genes are matched to them by orthology.

[Reactions]
L-Aspartate => 4-Phospho-L-aspartate. ATP + L-Aspartate <=> ADP + 4-Phospho-L-aspartate (R00480, EC 2.7.2.4). Catalysed by aspartate kinase: RGQ30_14650.
Sulfate => Adenylyl sulfate. ATP + Sulfate <=> Diphosphate + Adenylyl sulfate (R00529, EC 2.7.7.4). Catalysed by bifunctional enzyme CysN/CysC: cysN (RGQ30_02620); sulfate adenylyltransferase subunit 1: RGQ30_06290; sulfate adenylyltransferase subunit 2: RGQ30_02610, cysD (RGQ30_06300).
Pyruvate + L-Aspartate 4-semialdehyde => (2S,4S)-4-Hydroxy-2,3,4,5-tetrahydrodipicolinate. L-Aspartate 4-semialdehyde + Pyruvate <=> (2S,4S)-4-Hydroxy-2,3,4,5-tetrahydrodipicolinate + H2O (R10147, EC 4.3.3.7). Catalysed by 4-hydroxy-tetrahydrodipicolinate synthase: dapA (RGQ30_12700).
(2S,4S)-4-Hydroxy-2,3,4,5-tetrahydrodipicolinate => 2,3,4,5-Tetrahydrodipicolinate. 2,3,4,5-Tetrahydrodipicolinate + NAD+ + H2O <=> (2S,4S)-4-Hydroxy-2,3,4,5-tetrahydrodipicolinate + NADH + H+ (R04198, EC 1.17.1.8). Catalysed by 4-hydroxy-tetrahydrodipicolinate reductase: dapB (RGQ30_19230).
(2S,4S)-4-Hydroxy-2,3,4,5-tetrahydrodipicolinate => 2,3,4,5-Tetrahydrodipicolinate. 2,3,4,5-Tetrahydrodipicolinate + NADP+ + H2O <=> (2S,4S)-4-Hydroxy-2,3,4,5-tetrahydrodipicolinate + NADPH + H+ (R04199, EC 1.17.1.8). Catalysed by 4-hydroxy-tetrahydrodipicolinate reductase: dapB.
(S)-4-Hydroxymandelate => 4-Hydroxyphenylglyoxylate. (S)-4-Hydroxymandelate + Oxygen <=> 4-Hydroxyphenylglyoxylate + Hydrogen peroxide (R06633, EC 1.1.3.46). Catalysed by 4-hydroxymandelate oxidase: RGQ30_23430.

[Other genes on the map]
asd_1 (RGQ30_14540): aspartate-semialdehyde dehydrogenase [K00133; EC 1.2.1.11]

The pathway described above: Monobactam biosynthesis - Limnobacter thiooxidans
KEGG pathway lto00261
Class: Metabolism > Biosynthesis of other secondary metabolites
